Phytohormone action > brassinosteroid
Arabidopsis thaliana, MapMan bin assignment (MapMan store resource 532)

Identifier: 11.3
Parent bin: Phytohormone action
Child terms with annotated genes: Phytohormone action > brassinosteroid > biosynthesis (6); Phytohormone action > brassinosteroid > perception and signal transduction (39); Phytohormone action > brassinosteroid > conjugation and degradation (4)

Phytohormone action > brassinosteroid > biosynthesis (6):
- CPD (Cytochrome P450 superfamily protein)
- BR6OX1 (brassinosteroid-6-oxidase 1)
- DET2 (3-oxo-5-alpha-steroid 4-dehydrogenase family protein)
- BR6OX2 (brassinosteroid-6-oxidase 2)
- ROT3 (Cytochrome P450 superfamily protein)
- CYP90D1 (cytochrome P450, family 90, subfamily D, polypeptide 1)

Phytohormone action > brassinosteroid > perception and signal transduction (39):
SKdZeta, BSK11, BSK3, BAK1, BSL1, BSK5, BSK8, BSK9, TTL2, TTL4, BSK10, BRL2, GSK1, BSK7, BZR1, BSL2, SERK4, TTL3, SERK2, SERK5, BSK4, SERK1, BSL3, SSP, BRI1,
BES1, BRL1, BRL3, BSK1, BSU1, BSK6, BEH2, BSK2, BKI1, BEH3, TTL1, BEH4, BIN2, BEH1

Phytohormone action > brassinosteroid > conjugation and degradation (4):
BAS1, CYP72C1, SOT12, BAT1
